Organism: Macaca mulatta

Ligands in cell-cell communication lists:
- QRFP: listed by ConnectomeDB2025; inferred from the human pair; PMID 12714592, 38897996

Receptor: QRFPR